Organism: Solanum tuberosum
Source: MapMan bin assignment (PLAZA 5.0)

Genes assigned to this bin (1):
- LOC102596625 (aspartokinase 2, chloroplastic-like)

MapMan bin: Amino acid metabolism > biosynthesis > aspartate family > aspartate-derived amino acids > aspartate kinase
Identifier: 4.1.2.2.1
Parent bin: Amino acid metabolism > biosynthesis > aspartate family > aspartate-derived amino acids
